HuR (ELAVL1) binds and stabilizes mRNA

Organism: Bos taurus
Source: Reactome R-BTA-450520; GO: regulation of mRNA stability (GO:0043488)

Inferred computationally, by protein orthology, from the curated human pathway; names of forms and residue numbers follow that pathway's proteins.

Evidence (PubMed): 14976220, 17392515, 12440953, 16391004, 18285462, 12704645

Part of: Regulation of mRNA stability by proteins that bind AU-rich elements

Steps in order:

Step 1: PKCdelta phosphorylates HuR
2 ATP + ELAVL1 => phospho-ELAVL1 {O-phospho-L-serine at 221, O-phospho-L-serine at 318} + 2 ADP
Location: nucleoplasm
Enzyme or catalyst: PRKCD(1-676) homologue F1MZX0, diacylglycerol-dependent, calcium-independent serine/threonine kinase activity (EC 2.7.11.13)
Evidence (PubMed): 18285462
Followed by: step 2

Step 2: p-S318,221-HuR binds mRNA
mRNA Transcript Targeted by HuR Phosphorylated on Ser221 and Ser318 + phospho-ELAVL1 {O-phospho-L-serine at 221, O-phospho-L-serine at 318} => HuR with phosphoserine221 and phosphoserine318:mRNA Complex
Location: nucleoplasm
Where:
  HuR with phosphoserine221 and phosphoserine318:mRNA Complex = complex of mRNA Transcript Targeted by HuR Phosphorylated on Ser221 and Ser318, phospho-ELAVL1 {O-phospho-L-serine at 221, O-phospho-L-serine at 318}
Evidence (PubMed): 20086103, 18285462
Followed by: step 5

Step 3: HuR binds mRNAs in the nucleus
mRNA Transcript Targeted by HuR with Unknown Phosphorylation + ELAVL1 => HuR with Unknown Phosphorylation: mRNA Complex
Location: nucleoplasm
Where:
  HuR with Unknown Phosphorylation: mRNA Complex = complex of mRNA Transcript Targeted by HuR with Unknown Phosphorylation, ELAVL1
Evidence (PubMed): 14981256, 11018049, 11834731, 17517897, 16484227
Followed by: step 5

Step 4: p-S158,221-HuR binds mRNA
mRNA Transcript Targeted by HuR Phosphorylated on Ser158 and Ser318. + phospho-ELAVL1 {O-phospho-L-serine at 158, O-phospho-L-serine at 221} => HuR with phosphoserine221 and phosphoserine158:mRNA Complex
Location: nucleoplasm
Where:
  HuR with phosphoserine221 and phosphoserine158:mRNA Complex = complex of mRNA Transcript Targeted by HuR Phosphorylated on Ser158 and Ser318., phospho-ELAVL1 {O-phospho-L-serine at 158, O-phospho-L-serine at 221}
Evidence (PubMed): 17392515
Followed by: step 5

Step 5: HuR binds the CRM1 nuclear export machinery
XPO1 + ANP32A + HuR:mRNA complexes + phospho-TNFSF13 + NUP214 + SET => HuR:APRIL:pp32:SET(SETalpha):Nup214(SETbeta):CRM1
Location: nucleoplasm
Where:
  HuR:mRNA complexes = any of HuR with Unknown Phosphorylation: mRNA Complex, HuR with phosphoserine221 and phosphoserine158:mRNA Complex, HuR with phosphoserine221 and phosphoserine318:mRNA Complex
  phospho-TNFSF13: with O-phospho-L-threonine at 243
  HuR:APRIL:pp32:SET(SETalpha):Nup214(SETbeta):CRM1 = complex of XPO1, ANP32A, HuR:mRNA complexes, phospho-TNFSF13, NUP214, SET
Evidence (PubMed): 11018049, 19130553, 17178712
Followed by: step 6

Step 6: HuR:mRNA complex translocates from the nucleus to the cytosol
HuR:APRIL:pp32:SET(SETalpha):Nup214(SETbeta):CRM1 [nucleoplasm] => HuR:mRNA Complex [cytosol] + phospho-TNFSF13 [cytosol]
Where:
  HuR:mRNA Complex = any of HuR with Unknown Phosphorylation: mRNA Complex, HuR with phosphoserine221 and phosphoserine158:mRNA Complex, HuR with phosphoserine221 and phosphoserine318:mRNA Complex
Evidence (PubMed): 15257295, 19130553, 17178712

Participating genes (7): ANP32A, ELAVL1, F1MZX0, NUP214, SET, TNFSF13, XPO1